Organism: Beta vulgaris
Source: MapMan bin assignment (PLAZA 5.0)

Component RPN1 (1):
EL10Ac9g20812

Component RPN11 (1):
EL10Ac5g11388

Component RPN12 (1):
EL10Ac5g12950

Component RPN13 (1):
EL10Ac2g03624

Component RPN2 (1):
EL10Ac3g07489

Component RPN3 (1):
EL10Ac1g02123

Component RPN5 (1):
EL10Ac9g20711

Component RPN6 (1):
EL10Ac5g12213

Component RPN7 (1):
EL10Ac7g18076

Component RPN8 (1):
EL10Ac2g04793

Component RPN9 (1):
EL10Ac5g11933

Component RPN10 (1):
EL10Ac6g15490

MapMan bin: Protein homeostasis > ubiquitin-proteasome system > 26S proteasome > 19S regulatory particle > non-ATPase components
Identifier: 19.2.5.2.2
Parent bin: Protein homeostasis > ubiquitin-proteasome system > 26S proteasome > 19S regulatory particle
Child terms with annotated genes: Protein homeostasis > ubiquitin-proteasome system > 26S proteasome > 19S regulatory particle > non-ATPase components > regulatory component RPN1 (1); Protein homeostasis > ubiquitin-proteasome system > 26S proteasome > 19S regulatory particle > non-ATPase components > regulatory component RPN11 (1); Protein homeostasis > ubiquitin-proteasome system > 26S proteasome > 19S regulatory particle > non-ATPase components > regulatory component RPN12 (1); Protein homeostasis > ubiquitin-proteasome system > 26S proteasome > 19S regulatory particle > non-ATPase components > regulatory component RPN13 (1); Protein homeostasis > ubiquitin-proteasome system > 26S proteasome > 19S regulatory particle > non-ATPase components > regulatory component RPN2 (1); Protein homeostasis > ubiquitin-proteasome system > 26S proteasome > 19S regulatory particle > non-ATPase components > regulatory component RPN3 (1); Protein homeostasis > ubiquitin-proteasome system > 26S proteasome > 19S regulatory particle > non-ATPase components > regulatory component RPN5 (1); Protein homeostasis > ubiquitin-proteasome system > 26S proteasome > 19S regulatory particle > non-ATPase components > regulatory component RPN6 (1); Protein homeostasis > ubiquitin-proteasome system > 26S proteasome > 19S regulatory particle > non-ATPase components > regulatory component RPN7 (1); Protein homeostasis > ubiquitin-proteasome system > 26S proteasome > 19S regulatory particle > non-ATPase components > regulatory component RPN8 (1); Protein homeostasis > ubiquitin-proteasome system > 26S proteasome > 19S regulatory particle > non-ATPase components > regulatory component RPN9 (1); Protein homeostasis > ubiquitin-proteasome system > 26S proteasome > 19S regulatory particle > non-ATPase components > regulatory component RPN10 (1)
